Pyridoxal phosphate biosynthesis in Candidatus Korarchaeum cryptofilum OPF8

Genome GCF_000019605.1 (Other_Archaea); 4 of 8 orthologous groups present.

- PdxB, 4-phosphoerythronate dehydrogenase (COG1052; EC 1.1.1.290): KCR_RS08105 (WP_012310191.1, 332 aa)
- pdxA, 4-hydroxy-L-threonine phosphate dehydrogenase PdxA (COG1995; EC 1.1.1.262): KCR_RS07825 (WP_012310136.1, 316 aa)
- SNZ1, Pyridoxal 5'-phosphate synthase subunit PdxS (COG0214; EC 4.3.3.6): KCR_RS04010 (WP_012309418.1, 339 aa)
- SNZ2, Pyridoxal 5'-phosphate synthase subunit PdxT (glutamine amidotransferase) (COG0311; EC 4.3.3.6): KCR_RS04015 (WP_012309419.1, 197 aa)
Not found in this genome: dxs (COG1154), pdxJ (COG0854), pdxK (COG2240), pdxH (COG0259)
